MapMan bin: Photosynthesis > photophosphorylation > photosystem II > photosynthetic acclimation > regulatory phosphorylation > phosphatase (PPH1/TAP38)
Species: Triticum aestivum
Database: MapMan bin assignment (PLAZA 5.0)
Identifier: 1.1.1.5.1.3
Parent bin: Photosynthesis > photophosphorylation > photosystem II > photosynthetic acclimation > regulatory phosphorylation

Genes assigned to this bin (3):
- LOC123061289 (probable protein phosphatase 2C 5)
- LOC123069933 (probable protein phosphatase 2C 5)
- LOC123078380 (probable protein phosphatase 2C 5)
